EMBL GEMs Oleiagrimonas soli 3 5X: Oxidative Phosphorylation
Organism: Oleiagrimonas soli 3 5X
14 reactions and 23 genes.
The model file names no subsystems; reactions are grouped by the subsystem or pathway that their identifiers have in BiGG, VMH, KEGG or MetaCyc, so a group may be only a fragment of its pathway.

reaction | equation | compartment | EC | gene rule | PMID
ATPS4rpp: ATP synthase (four protons for one ATP) (periplasm) | ADP [cytosol] + Phosphate [cytosol] + 4 H+ [periplasm] => ATP [cytosol] + 3 H+ [cytosol] + H2O [cytosol] | several | 3.6.3.14 | WP_043104269.1 and WP_043104272.1 and WP_043104273.1 and WP_043104275.1 and WP_043104277.1 and WP_043104280.1 and WP_043104283.1 and WP_081945304.1 | -
CYTBD: Cytochrome oxidase bd (ubiquinol-8: 2 protons) | 2 H+ [cytosol] + 0.5 O2 [cytosol] + Ubiquinol-8 [cytosol] => H2O [cytosol] + Ubiquinone-8 [cytosol] + 2 H+ [extracellular space] | several | - | WP_043099906.1 and WP_043099907.1 | -
CYTBDpp: Cytochrome oxidase bd (ubiquinol-8: 2 protons) (periplasm) | 2 H+ [cytosol] + 0.5 O2 [cytosol] + Ubiquinol-8 [cytosol] => H2O [cytosol] + Ubiquinone-8 [cytosol] + 2 H+ [periplasm] | several | - | WP_043099906.1 and WP_043099907.1 | -
CYTBO3: Cytochrome oxidase bo3 (ubiquinol-8: 2.5 protons) | 2.5 H+ [cytosol] + 0.5 O2 [cytosol] + Ubiquinol-8 [cytosol] => H2O [cytosol] + Ubiquinone-8 [cytosol] + 2.5 H+ [extracellular space] | several | - | WP_043099596.1 and WP_043099598.1 and WP_052395165.1 and WP_081945242.1 | -
CYTBO3_4pp: Cytochrome oxidase bo3 (ubiquinol-8: 4 protons) (periplasm) | 4 H+ [cytosol] + 0.5 O2 [cytosol] + Ubiquinol-8 [cytosol] => H2O [cytosol] + Ubiquinone-8 [cytosol] + 4 H+ [periplasm] | several | - | WP_043099596.1 and WP_043099598.1 and WP_052395165.1 and WP_081945242.1 | -
G3PD5: Glycerol-3-phosphate dehydrogenase (ubiquinone-8) | Glycerol 3-phosphate + Ubiquinone-8 => Dihydroxyacetone phosphate + Ubiquinol-8 | cytosol | - | WP_043102701.1 | -
GLCDe: Glucose dehydrogenase (ubiquinone-8 as acceptor) | Ubiquinone-8 [cytosol] + D-Glucose [extracellular space] + H2O [extracellular space] => Ubiquinol-8 [cytosol] + D-Gluconate [extracellular space] + H+ [extracellular space] | several | - | WP_043099052.1 | -
GLCDpp: Glucose dehydrogenase (ubiquinone-8 as acceptor) (periplasm) | Ubiquinone-8 [cytosol] + D-Glucose [periplasm] + H2O [periplasm] => Ubiquinol-8 [cytosol] + D-Gluconate [periplasm] + H+ [periplasm] | several | - | WP_043099052.1 | -
NADTRHD: NAD transhydrogenase | Nicotinamide adenine dinucleotide + Nicotinamide adenine dinucleotide phosphate - reduced => Nicotinamide adenine dinucleotide - reduced + Nicotinamide adenine dinucleotide phosphate | cytosol | 1.6.1.3 | WP_043101905.1 and WP_043101907.1 and WP_043101915.1 | -
TMAOR2e: Trimethylamine N-oxide reductase (demethylmenaquinol 8) | 2-Demethylmenaquinol 8 [cytosol] + H+ [extracellular space] + Trimethylamine N-oxide [extracellular space] => 2-Demethylmenaquinone 8 [cytosol] + H2O [extracellular space] + Trimethylamine [extracellular space] | several | - | - | -
TRDR: Thioredoxin reductase (NADPH) | H+ + Nicotinamide adenine dinucleotide phosphate - reduced + Oxidized thioredoxin => Nicotinamide adenine dinucleotide phosphate + Reduced thioredoxin | cytosol | 1.8.1.9 | WP_043100571.1 or WP_043101077.1 or (WP_043099354.1 and WP_043101077.1) or (WP_043100571.1 and WP_043101077.1) | -
CYTBD2pp: Cytochrome oxidase bd (menaquinol-8: 2 protons) (periplasm) | 2 H+ [cytosol] + Menaquinol 8 [cytosol] + 0.5 O2 [cytosol] => H2O [cytosol] + Menaquinone 8 [cytosol] + 2 H+ [periplasm] | several | - | WP_043099906.1 and WP_043099907.1 | -
NADH10: NADH dehydrogenase (menaquinone-8 & 0 protons) | H+ + Menaquinone 8 + Nicotinamide adenine dinucleotide - reduced => Menaquinol 8 + Nicotinamide adenine dinucleotide | cytosol | - | WP_043101884.1 | -
NADPHQR3: NADPH Quinone Reductase (Menaquinone-8) | H+ + Menaquinone 8 + Nicotinamide adenine dinucleotide phosphate - reduced => Menaquinol 8 + Nicotinamide adenine dinucleotide phosphate | cytosol | - | WP_043101884.1 | -

Genes: WP_043104269.1, WP_043104272.1, WP_043104273.1, WP_043104275.1, WP_043104277.1, WP_043104280.1, WP_043104283.1, WP_081945304.1, WP_043099906.1, WP_043099907.1, WP_043099596.1, WP_043099598.1, WP_052395165.1, WP_081945242.1, WP_043102701.1, WP_043099052.1, WP_043101884.1, WP_043101905.1, WP_043101907.1, WP_043101915.1, WP_043100571.1, WP_043101077.1, WP_043099354.1